LPS core biosynthesis in Helicobacter fennelliae MRY12-0050

Class: Bacterial outer membrane biogenesis. Proteins placed by automatic annotation (unreviewed entries).

Member: D-glycero-beta-D-manno-heptose 1-phosphate adenylyltransferase (EC 2.7.7.70); D-glycero-beta-D-manno-heptose-7-phosphate kinase (EC 2.7.1.167). Genes: hldE (HFN_0774, T1CRY6)
  D-glycero-beta-D-manno-heptose 1-phosphate + ATP + H(+) = ADP-D-glycero-beta-D-manno-heptose + diphosphate [RHEA:27465]
  D-glycero-beta-D-manno-heptose 7-phosphate + ATP = D-glycero-beta-D-manno-heptose 1,7-bisphosphate + ADP + H(+) [RHEA:27473]
Member: lipid IVA 3-deoxy-D-manno-octulosonic acid transferase (EC 2.4.99.12). Genes: HFN_0417 (T1D229)
  lipid IVA (E. coli) + CMP-3-deoxy-beta-D-manno-octulosonate = alpha-Kdo-(2->6)-lipid IVA (E. coli) + CMP + H(+) [RHEA:28066]
